# Nitrogen metabolism - Echinicola vietnamensis
KEGG pathway evi00910
Organism: Echinicola vietnamensis (Prokaryotes > Bacteria > Bacteroidota > Echinicola)
Projected from a reference pathway through KEGG orthologs, so not all of it need apply to this organism.
Class: Metabolism > Energy metabolism

## Assimilatory nitrate reduction, nitrate => ammonia (module M00531, partly present)
1) Nitrate => Nitrite. Nitrite + H2O + 2 Oxidized ferredoxin <=> Nitrate + 2 Reduced ferredoxin (R00791, EC 1.7.7.2). Catalysed by ferredoxin-nitrate reductase: Echvi_1912.
2) Nitrite => Ammonia. Ammonia + 3 NAD+ + 2 H2O <=> Nitrite + 3 NADH + 3 H+ (R00787, EC 1.7.1.15). Catalysed by nitrite reductase (NADH) large subunit: Echvi_1901; nitrite reductase (NADH) small subunit: Echvi_1900.

## Further reactions
  Nitrite => Ammonia. Ammonia + 2 H2O + 6 Ferricytochrome c <=> Nitrite + 6 Ferrocytochrome c + 6 H+ (R05712, EC 1.7.2.2). Catalysed by nitrite reductase (cytochrome c-552): Echvi_0877; cytochrome c nitrite reductase small subunit: Echvi_0878.
  Ammonia => L-Glutamine. ATP + L-Glutamate + Ammonia <=> ADP + Orthophosphate + L-Glutamine (R00253, EC 6.3.1.2). Catalysed by glutamine synthetase: Echvi_2357.
  L-Glutamate <=> Ammonia. L-Glutamate + NAD+ + H2O <=> 2-Oxoglutarate + Ammonia + NADH + H+ (R00243, EC 1.4.1.3). Catalysed by glutamate dehydrogenase (NAD(P)+): Echvi_1535.
  L-Glutamate <=> Ammonia. L-Glutamate + NADP+ + H2O <=> 2-Oxoglutarate + Ammonia + NADPH + H+ (R00248, EC 1.4.1.13, 1.4.1.3). Catalysed by glutamate dehydrogenase (NAD(P)+): Echvi_1535; glutamate synthase (NADPH) large chain: Echvi_1244; glutamate synthase (NADPH) small chain: Echvi_1243.
  L-Glutamine => L-Glutamate. 2 L-Glutamate + NADP+ <=> L-Glutamine + 2-Oxoglutarate + NADPH + H+ (R00114, EC 1.4.1.13). Catalysed by glutamate synthase (NADPH) large chain: Echvi_1244; glutamate synthase (NADPH) small chain: Echvi_1243.
  CO2 => HCO3-. HCO3- + H+ <=> CO2 + H2O (R10092, EC 4.2.1.1). Catalysed by carbonic anhydrase: Echvi_3878.

## Other genes on the map
  Echvi_1913: nitrite extrusion protein, nitrite facilitator [K02575]
  Echvi_1098: ABC-type nitrate/sulfonate/bicarbonate transport system, periplasmic component [K15576]
  Echvi_1097: ABC-type nitrate/sulfonate/bicarbonate transport system, permease component [K15577]
  Echvi_1096: nitrate transport ATP-binding subunits C and D [K15578; EC 7.3.2.4]
  Echvi_1095: nitrate transport ATP-binding subunits C and D [K15579]
